Thiamine diphosphate biosynthesis in Candidatus Omnitrophus magneticus

Class: Cofactor biosynthesis. Proteins placed by automatic annotation (unreviewed entries).

Sub-pathway: thiamine phosphate from 4-amino-2-methyl-5-diphosphomethylpyrimidine and 4-methyl-5-(2-phosphoethyl)-thiazole
Step 1 of 1: thiamine phosphate synthase (EC 2.5.1.3). Genes: thiE (OMAG_000089, A0A0F0CX71)
  2-(2-carboxy-4-methylthiazol-5-yl)ethyl phosphate + 4-amino-2-methyl-5-(diphosphooxymethyl)pyrimidine + 2 H(+) = thiamine phosphate + CO2 + diphosphate [RHEA:47848]
  2-[(2R,5Z)-2-carboxy-4-methylthiazol-5(2H)-ylidene]ethyl phosphate + 4-amino-2-methyl-5-(diphosphooxymethyl)pyrimidine + 2 H(+) = thiamine phosphate + CO2 + diphosphate [RHEA:47844]
  4-methyl-5-(2-phosphooxyethyl)-thiazole + 4-amino-2-methyl-5-(diphosphooxymethyl)pyrimidine + H(+) = thiamine phosphate + diphosphate [RHEA:22328]

Sub-pathway: thiamine diphosphate from thiamine phosphate
Step 1 of 1: thiamine-phosphate kinase (EC 2.7.4.16). Genes: thiL (OMAG_002178, A0A0F0CR86)
  thiamine phosphate + ATP = thiamine diphosphate + ADP [RHEA:15913]

Not placed at a step:
Member: thiazole synthase (EC 2.8.1.10). Genes: thiG (OMAG_002857, A0A0F0CJ95)
  [ThiS sulfur-carrier protein]-C-terminal-Gly-aminoethanethioate + 2-iminoacetate + 1-deoxy-D-xylulose 5-phosphate = [ThiS sulfur-carrier protein]-C-terminal Gly-Gly + 2-[(2R,5Z)-2-carboxy-4-methylthiazol-5(2H)-ylidene]ethyl phosphate + 2 H2O + H(+) [RHEA:26297]
